Organism: Coleophoma cylindrospora. Proteins placed by automatic annotation (unreviewed entries).

Other members. Genes: BP6252_10504 (A0A3D8QSQ7), BP6252_10567 (A0A3D8QSV8), BP6252_06877 (A0A3D8RG81), BP6252_07217 (A0A3D8RH63), BP6252_06079 (A0A3D8RLK5), BP6252_05772 (A0A3D8RUG8), BP6252_04144 (A0A3D8RZN9), BP6252_04310 (A0A3D8S046), BP6252_03288 (A0A3D8S7C2), BP6252_03632 (A0A3D8S8H3), BP6252_02335 (A0A3D8SEI2), BP6252_00697 (A0A3D8SQT7), BP6252_01027 (A0A3D8SRQ8), BP6252_01331 (A0A3D8SSJ4), BP6252_01353 (A0A3D8ST29), BP6252_01773 (A0A3D8SU89)

Pathway: glycosylphosphatidylinositol-anchor biosynthesis (glycolipid biosynthesis) in Coleophoma cylindrospora.
